Organism: Paraburkholderia acidiphila. Proteins placed by automatic annotation (unreviewed entries).

Sub-pathway: IMP from 5-formamido-1-(5-phospho-D-ribosyl)imidazole-4-carboxamide
Step 1 of 1: IMP cyclohydrolase (EC 3.5.4.10); phosphoribosylaminoimidazolecarboxamide formyltransferase (EC 2.1.2.3). Genes: purH (FAZ97_02150, A0A7Z2G231)
  IMP + H2O = 5-formamido-1-(5-phospho-D-ribosyl)imidazole-4-carboxamide [RHEA:18445]
  (6R)-10-formyltetrahydrofolate + 5-amino-1-(5-phospho-beta-D-ribosyl)imidazole-4-carboxamide = 5-formamido-1-(5-phospho-D-ribosyl)imidazole-4-carboxamide + (6S)-5,6,7,8-tetrahydrofolate [RHEA:22192]

Sub-pathway: N(1)-(5-phospho-D-ribosyl)glycinamide from 5-phospho-alpha-D-ribose 1-diphosphate
Step 1 of 2: amidophosphoribosyltransferase (EC 2.4.2.14). Genes: purF (FAZ97_22210, A0A7Z2G9D7)
  5-phospho-beta-D-ribosylamine + L-glutamate + diphosphate = 5-phospho-alpha-D-ribose 1-diphosphate + L-glutamine + H2O [RHEA:14905]
Step 2 of 2: phosphoribosylamine--glycine ligase (EC 6.3.4.13). Genes: purD (FAZ97_04350, A0A7Z2G2U3)
  5-phospho-beta-D-ribosylamine + glycine + ATP = N(1)-(5-phospho-beta-D-ribosyl)glycinamide + ADP + phosphate + H(+) [RHEA:17453]

Sub-pathway: N(2)-formyl-N(1)-(5-phospho-D-ribosyl)glycinamide from N(1)-(5-phospho-D-ribosyl)glycinamide (10-formyl THF route)
Step 1 of 1: phosphoribosylglycinamide formyltransferase 1 (EC 2.1.2.2). Genes: purN (FAZ97_11010, A0A7Z2G538)
  N(1)-(5-phospho-beta-D-ribosyl)glycinamide + (6R)-10-formyltetrahydrofolate = N(2)-formyl-N(1)-(5-phospho-beta-D-ribosyl)glycinamide + (6S)-5,6,7,8-tetrahydrofolate + H(+) [RHEA:15053]

Sub-pathway: N(2)-formyl-N(1)-(5-phospho-D-ribosyl)glycinamide from N(1)-(5-phospho-D-ribosyl)glycinamide (formate route)
Step 1 of 1: phosphoribosylglycinamide formyltransferase 2 (EC 6.3.1.21). Genes: purT (FAZ97_04220, A0A7Z2J755)
  N(1)-(5-phospho-beta-D-ribosyl)glycinamide + formate + ATP = N(2)-formyl-N(1)-(5-phospho-beta-D-ribosyl)glycinamide + ADP + phosphate + H(+) [RHEA:24829]

Sub-pathway: 5-amino-1-(5-phospho-D-ribosyl)imidazole from N(2)-formyl-N(1)-(5-phospho-D-ribosyl)glycinamide
Step 1 of 2: phosphoribosylformylglycinamidine synthase (EC 6.3.5.3). Genes: purL (FAZ97_07185, A0A7Z2G423)
  N(2)-formyl-N(1)-(5-phospho-beta-D-ribosyl)glycinamide + L-glutamine + ATP + H2O = 2-formamido-N(1)-(5-O-phospho-beta-D-ribosyl)acetamidine + L-glutamate + ADP + phosphate + H(+) [RHEA:17129]
Step 2 of 2: phosphoribosylformylglycinamidine cyclo-ligase (EC 6.3.3.1). Genes: purM (FAZ97_02560, A0A7Z2G2J1)
  2-formamido-N(1)-(5-O-phospho-beta-D-ribosyl)acetamidine + ATP = 5-amino-1-(5-phospho-beta-D-ribosyl)imidazole + ADP + phosphate + H(+) [RHEA:23032]

Sub-pathway: 5-amino-1-(5-phospho-D-ribosyl)imidazole-4-carboxylate from 5-amino-1-(5-phospho-D-ribosyl)imidazole (N5-CAIR route)
Step 1 of 2: 5-(carboxyamino)imidazole ribonucleotide synthase (EC 6.3.4.18). Genes: purK (FAZ97_11575, A0A7Z2G5G7)
  5-amino-1-(5-phospho-beta-D-ribosyl)imidazole + hydrogencarbonate + ATP = 5-carboxyamino-1-(5-phospho-D-ribosyl)imidazole + ADP + phosphate + 2 H(+) [RHEA:19317]
Step 2 of 2: 5-(carboxyamino)imidazole ribonucleotide mutase (EC 5.4.99.18). Genes: purE (FAZ97_11580, A0A7Z2G5D7)
  5-carboxyamino-1-(5-phospho-D-ribosyl)imidazole + H(+) = 5-amino-1-(5-phospho-D-ribosyl)imidazole-4-carboxylate [RHEA:13193]

Sub-pathway: 5-amino-1-(5-phospho-D-ribosyl)imidazole-4-carboxamide from 5-amino-1-(5-phospho-D-ribosyl)imidazole-4-carboxylate
Step 1 of 2: phosphoribosylaminoimidazolesuccinocarboxamide synthase (EC 6.3.2.6). Genes: purC (FAZ97_11585, A0A7Z2G5A6)
  5-amino-1-(5-phospho-D-ribosyl)imidazole-4-carboxylate + L-aspartate + ATP = (2S)-2-[5-amino-1-(5-phospho-beta-D-ribosyl)imidazole-4-carboxamido]succinate + ADP + phosphate + 2 H(+) [RHEA:22628]
Step 2 of 2: adenylosuccinate lyase (EC 4.3.2.2). Genes: purB (FAZ97_02015, A0A7Z2J6T3)
  N(6)-(1,2-dicarboxyethyl)-AMP = fumarate + AMP [RHEA:16853]
  (2S)-2-[5-amino-1-(5-phospho-beta-D-ribosyl)imidazole-4-carboxamido]succinate = 5-amino-1-(5-phospho-beta-D-ribosyl)imidazole-4-carboxamide + fumarate [RHEA:23920]

Sub-pathway: formate from 10-formyl-5,6,7,8-tetrahydrofolate
Step 1 of 1: formyltetrahydrofolate deformylase (EC 3.5.1.10). Genes: purU (FAZ97_01590, A0A7Z2G1V2), purU (FAZ97_18845, A0A7Z2G877), purU (FAZ97_18295, A0A7Z2JAM2)
  (6R)-10-formyltetrahydrofolate + H2O = (6S)-5,6,7,8-tetrahydrofolate + formate + H(+) [RHEA:19833]

Pathway: IMP biosynthesis via de novo pathway (purine metabolism) in Paraburkholderia acidiphila.
